Sulfoquinovose metabolism - Spirosoma radiotolerans
KEGG pathway srd00566
Organism: Spirosoma radiotolerans (Prokaryotes > Bacteria > Bacteroidota > Spirosoma)
The steps and any description are KEGG's general ones. This genome's genes are matched to them by orthology.
Only part of this genome's gene assignments is listed here.

[Reactions]
- (2R)-3-Sulfolactate <=> 3-Sulfopyruvate. (2R)-3-Sulfolactate + NAD+ <=> 3-Sulfopyruvate + NADH + H+ (R07136, EC 1.1.1.37). Catalysed by malate dehydrogenase: SD10_24280.

[Other genes on the map]
- SD10_20050: alkanesulfonate monooxygenase [K26058; EC 1.14.14.181]
